Organism: Cenchrus purpureus
Source: MapMan bin assignment (PLAZA 5.0)

Genes assigned to this bin (7):
GWHGAORA012617, GWHGAORA012644, GWHGAORA013242, GWHGAORA013276, GWHGAORA013324, GWHGAORA035722, GWHGAORA035728

MapMan bin: Chromatin organisation > post-translational histone modification > histone lysine methylation > class-I histone methyltransferase activities > PRC2 histone methylation complex > VRN/FIS/EMF core subcomplexes > component FIE
Identifier: 12.3.3.2.1.1.2
Parent bin: Chromatin organisation > post-translational histone modification > histone lysine methylation > class-I histone methyltransferase activities > PRC2 histone methylation complex > VRN/FIS/EMF core subcomplexes
